Organism: Brassica napus
Source: MapMan bin assignment (PLAZA 5.0)

RAB-GTPase activities (177):
A01p00890, A01p02860, A01p09610, A01p10390, A01p11520, A01p20210, A01p26410, A01p35630, A01p38870, A02p07320, A02p29290, A02p31390, A03p01210, A03p04460, A03p11440, A03p11460, A03p17830, A03p18960, A03p24000, A03p24820, A03p28710, A03p37260, A03p37480, A03p39120, A03p40860,
A03p50510, A03p51300, A03p51540, A03p63910, A03p65830, A04p04980, A04p05990, A04p16480, A04p33410, A05p03620, A05p04760, A05p13840, A05p19100, A05p21680, A05p30780, A05p37140, A05p39130, A05p39140, A06p01930, A06p06310, A06p12810, A06p20710, A06p21110, A06p26930, A06p39420,
A06p45000, A06p45210, A06p46410, A06p46760, A07p00490, A07p11130, A07p21760, A08p02240, A08p04100, A08p07590, A08p12920, A08p13790, A08p25440, A08p28450, A08p30500, A08p31210, A08p35680, A09p08900, A09p08970, A09p21590, A09p22920, A09p23060, A09p29380, A09p37530, A09p46620,
A09p47780, A09p57670, A09p57910, A09p60690, A09p66450, A09p67010, A09p67290, A09p69360, A10p00690, A10p05970, A10p07700, A10p16350, A10p17090, A10p27250, A10p27310, A10p32510, BNapus_Darmor_BZH_scaffold_109p00050, C01p01020, C01p03180, C01p11180, C01p12340, C01p12790, C01p13580, C01p25350, C01p33520,
C01p45220, C01p49460, C01p53130, C02p01120, C02p12780, C02p46490, C02p48730, C03p01550, C03p04950, C03p13240, C03p20900, C03p28610, C03p29600, C03p34720, C03p45120, C03p45480, C03p47400, C03p49760, C03p67200, C03p70310, C03p70980, C03p75370, C03p81200, C03p90540, C04p04220,
C04p05570, C04p38930, C04p51000, C04p71120, C05p00730, C05p05450, C05p07680, C05p15130, C05p27510, C05p34790, C05p36440, C05p46690, C05p55570, C05p58150, C05p58160, C06p00440, C06p07490, C06p13830, C06p21570, C06p47760, C07p00940, C07p16780, C07p27920, C07p29010, C07p31180,
C07p48620, C07p48830, C07p49710, C07p49990, C07p61370, C07p62800, C08p03010, C08p04300, C08p17650, C08p18470, C08p21650, C08p28940, C08p30040, C08p40870, C08p41140, C08p44180, C08p50600, C08p51270, C09p10320, C09p10420, C09p27530, C09p29800, C09p51410, C09p52360, C09p67060,
C09p67160, C09p73330

Golgin-mediated (23):
C05p47190 A01p35930 A05p31170 C09p15010 A06p14220 C02p55220 A09p12650 A06p41100 C05p16500 A08p30510 C06p27570 A07p25580 C08p36410 C06p28740 C08p18450 C01p45740 A09p10220 C07p36640 C02p54300 C09p12110 A07p26350 A02p35530 A09p53630

RAB-GTPase activation (65):
C03p16790, A06p35210, C03p20270, C08p10940, A10p03210, C09p15290, A04p23420, A03p17170, C07p03190, A01p24810, C07p43340, BNapus_Darmor_BZH_scaffold_38p01100, C04p67150, A05p03800, C04p70450, A04p08460, A10p14610, C03p43180, A08p36690, C01p23240, C01p31000, A01p08150, A05p34500, A07p21020, C09p49040,
C08p34560, A09p12900, A02p10040, C04p42200, A08p20000, C02p18180, C05p31780, C03p40050, C06p20350, A05p28090, A09p51840, A01p18240, C09p43450, C01p09120, C09p56460, C04p10710, BNapus_Darmor_BZH_scaffold_232p00030, C05p02960, A03p35540, A04p32740, A07p12120, A02p10980, C05p59440, A05p40350, A02p11700,
A03p14420, A03p32930, C02p08070, A05p08620, C05p52240, A10p11010, C08p01490, A09p48040, C08p30260, A07p00290, C04p04500, A02p03310, C07p00570, C04p59720, C02p16690

RAB-GTPase guanyl-nucleotide exchange (6):
A06p03360, A06p03590, A08p03320, C03p89490, C06p05010, C06p05100

RAB-GTPase membrane association (83):
A01p08480 A01p15860 A01p18770 A01p38800 A01p39860 A01p39870 A01p39880 A02p00020 A02p10710 A03p00170 A03p00480 A03p02500 A03p03090 A03p04170 A03p21210 A03p37030 A03p55320 A04p01990 A05p04220 A05p06090 A05p07680 A05p17640 A05p35700 A05p38000 A05p41490
A06p00080 A06p00350 A06p05670 A06p13580 A07p22750 A07p24900 A08p00880 A08p37030 A09p49090 A09p52230 A09p52270 A09p60230 A10p13470 A10p27770 A10p30820 BNapus_Darmor_BZH_scaffold_118p00060 C01p09820 C01p19800 C01p23710 C01p49340 C01p50860 C01p50870 C01p50880 C02p02560 C02p03920
C02p17830 C02p17850 C03p00320 C03p00760 C03p02840 C03p03480 C03p04630 C03p25100 C03p44870 C04p04990 C04p07020 C04p32850 C04p68160 C05p06840 C05p16100 C05p54130 C05p56760 C05p60690 C06p10150 C06p10610 C06p15830 C06p23290 C06p26470 C07p53610 C08p00970
C08p31410 C08p34920 C08p43690 C09p47470 C09p64680 C09p66320 C09p67880 C09p71320

RAB5-RAB7-dependent pathway (35):
A01p06170, A01p11520, A01p38190, A03p26380, A03p61250, A04p04980, A05p29830, A06p46760, A07p18960, A07p26920, A09p21590, A09p38880, A09p47780, A09p61060, A10p27920, C01p06800, C01p13580, C01p48460, C03p31650, C03p73360, C04p23090, C05p23900, C05p25600, C05p44870, C05p44900,
C05p45020, C06p29600, C06p32880, C06p32890, C07p27920, C07p59100, C08p30040, C08p44650, C09p27530, C09p68030

TRAPP-II complex-specific components (16):
A01p36490, A02p10290, A03p40440, A05p00090, A06p48990, A09p58620, A10p11660, A10p26640, C01p46250, C02p17030, C03p49280, C04p00010, C07p63680, C08p41910, C09p44730, C09p65810

TRAPP-III-complex-specific components (9):
A01p00740, A03p07650, A08p00020, A08p23330, A10p22780, C01p00850, C03p08890, C03p78340, C09p60760

GARP/EARP complexes (18):
C09p01600, A01p11430, C07p50430, A09p01480, C06p19250, A07p37610, C06p45370, A03p26460, C04p57020, C03p31750, A04p21190, C06p24240, A05p20100, A03p51930, C03p89680, C01p13480, C03p65310, C05p33590

HOPS/CORVET complexes (21):
A03p21010, A03p64370, A06p05250, A06p09160, A07p06540, A08p22280, A08p32810, A09p00990, A09p41900, A09p47800, C03p24750, C03p80030, C05p06320, C05p10740, C05p21950, C07p09820, C07p61810, C08p15450, C08p30050, C09p01080, C09p48310

MapMan bin: Vesicle trafficking > post-Golgi trafficking > vesicle tethering
Identifier: 22.3.4
Parent bin: Vesicle trafficking > post-Golgi trafficking
Child terms with annotated genes: Vesicle trafficking > post-Golgi trafficking > vesicle tethering > RAB-GTPase activities (177); Vesicle trafficking > post-Golgi trafficking > vesicle tethering > Golgin-mediated tethering (23); Vesicle trafficking > post-Golgi trafficking > vesicle tethering > RAB-GTPase activation (65); Vesicle trafficking > post-Golgi trafficking > vesicle tethering > RAB-GTPase guanyl-nucleotide exchange (6); Vesicle trafficking > post-Golgi trafficking > vesicle tethering > RAB-GTPase membrane association (83); Vesicle trafficking > post-Golgi trafficking > vesicle tethering > RAB5-RAB7-dependent pathway (35); Vesicle trafficking > post-Golgi trafficking > vesicle tethering > TRAPP-II complex-specific components (16); Vesicle trafficking > post-Golgi trafficking > vesicle tethering > TRAPP-III-complex-specific components (9); Vesicle trafficking > post-Golgi trafficking > vesicle tethering > GARP/EARP complexes (18); Vesicle trafficking > post-Golgi trafficking > vesicle tethering > HOPS/CORVET tethering complexes (21)
